# RNA processing > RNA surveillance > mRNA deadenylation-dependent decay > mRNA decapping complex > hydrolase component DCP2

Organism: Trochodendron aralioides
Source: MapMan bin assignment (PLAZA 5.0)

Genes assigned to this bin (3):
- TAR633G2490
- TAR636G0323
- TAR636G2201

Identifier: 16.4.2.2.2
Parent bin: RNA processing > RNA surveillance > mRNA deadenylation-dependent decay > mRNA decapping complex
